UMP biosynthesis via de novo pathway in Phytophthora infestans T30-4

Class: Pyrimidine metabolism. Proteins placed by automatic annotation (unreviewed entries).

Sub-pathway: (S)-dihydroorotate from bicarbonate
Step 2 of 3: aspartate carbamoyltransferase (EC 2.1.3.2). Genes: PITG_06979 (D0N6Y5)
  carbamoyl phosphate + L-aspartate = N-carbamoyl-L-aspartate + phosphate + H(+) [RHEA:20013]
Step 3 of 3: dihydroorotase (EC 3.5.2.3). Genes: PITG_15694 (D0NSC5)
  (S)-dihydroorotate + H2O = N-carbamoyl-L-aspartate + H(+) [RHEA:24296]

Sub-pathway: orotate from (S)-dihydroorotate (quinone route)
Step 1 of 1: dihydroorotate dehydrogenase (quinone) (EC 1.3.5.2). Genes: PITG_01913 (D0MUE3)
  (S)-dihydroorotate + a quinone = orotate + a quinol [RHEA:30187]

Sub-pathway: UMP from orotate
Step 2 of 2: orotidine-5'-phosphate decarboxylase (EC 4.1.1.23). Genes: PITG_09576 (D0NCB2), PITG_09635 (D0NCG2)
  orotidine 5'-phosphate + H(+) = UMP + CO2 [RHEA:11596]
